L-isoleucine biosynthesis in Marinomonas aquiplantarum

Class: Amino-acid biosynthesis. Proteins placed by automatic annotation (unreviewed entries).

Sub-pathway: 2-oxobutanoate from L-threonine
Step 1 of 1: threonine ammonia-lyase (EC 4.3.1.19). Genes: ilvA (DFP76_10818, A0A366CV09)
  L-threonine = 2-oxobutanoate + NH4(+) [RHEA:22108]

Sub-pathway: L-isoleucine from 2-oxobutanoate
Step 1 of 4: acetolactate synthase (EC 2.2.1.6). Genes: DFP76_102492 (A0A366D4Y9), DFP76_102491 (A0A366D6G4)
  2 pyruvate + H(+) = (2S)-2-acetolactate + CO2 [RHEA:25249]
Step 2 of 4: ketol-acid reductoisomerase (NADP(+)) (EC 1.1.1.86); ketol-acid reductoisomerase [NAD(P)(+)] (EC 1.1.1.383). Genes: ilvC (DFP76_102107, A0A366D3R3)
  (2R)-2,3-dihydroxy-3-methylbutanoate + NADP(+) = (2S)-2-acetolactate + NADPH + H(+) [RHEA:22068]
  (2R,3R)-2,3-dihydroxy-3-methylpentanoate + NADP(+) = (S)-2-ethyl-2-hydroxy-3-oxobutanoate + NADPH + H(+) [RHEA:13493]
Step 3 of 4: dihydroxy-acid dehydratase (EC 4.2.1.9). Genes: ilvD (DFP76_1096, A0A366CUI5)
  (2R)-2,3-dihydroxy-3-methylbutanoate = 3-methyl-2-oxobutanoate + H2O [RHEA:24809]
  (2R,3R)-2,3-dihydroxy-3-methylpentanoate = (S)-3-methyl-2-oxopentanoate + H2O [RHEA:27694]
Step 4 of 4: branched-chain-amino-acid transaminase (EC 2.6.1.42). Genes: DFP76_103191 (A0A366D1F7)
  L-valine + 2-oxoglutarate = 3-methyl-2-oxobutanoate + L-glutamate [RHEA:24813]
  L-isoleucine + 2-oxoglutarate = (S)-3-methyl-2-oxopentanoate + L-glutamate [RHEA:24801]
  L-leucine + 2-oxoglutarate = 4-methyl-2-oxopentanoate + L-glutamate [RHEA:18321]
